Clusters of the STRING functional association network
Organism: Erythranthe guttata
Each line gives the genes, then the name.

A0A022PRC6, A0A022PSW9, A0A022PUJ6, A0A022PUW0, A0A022PV02, A0A022PW53, A0A022PY86, A0A022Q202, A0A022Q452, A0A022Q5U9, A0A022Q7S8, A0A022Q7W6, A0A022QA29, A0A022QB24, A0A022QBU9, A0A022QCI7, A0A022QD24, A0A022QDS1, A0A022QIM2, A0A022QKK7, A0A022QLS7, A0A022QP25, A0A022QRB9, A0A022QRY6, A0A022QST6, A0A022QSU0, A0A022QU11, A0A022QVS2, A0A022QX53, A0A022QZV3, A0A022R230, A0A022R2B1, A0A022R371, A0A022R3J4, A0A022R4M6, A0A022R6B4, A0A022R6I0, A0A022R6N3, A0A022R7M2, A0A022R8K3, A0A022RA85, A0A022RAP1, A0A022RGA0, A0A022RGT4, A0A022RHK0, A0A022RKB9, A0A022RL19, A0A022RR62, A0A022RRL7, A0A022RT13, A0A022RTU6, A0A022RW59, A0A022RXG8, A0A022S0V0, A0A022S1W1 -> Mostly uncharacterized, incl. RNA splicing, via endonucleolytic cleavage and ligation, and F-box/WD repeat-containing protein 2
A0A022PRC6, A0A022PSW9, A0A022PUJ6, A0A022PUW0, A0A022PV02, A0A022PW53, A0A022PY86, A0A022Q202, A0A022Q5U9, A0A022Q7S8, A0A022Q7W6, A0A022QA29, A0A022QB24, A0A022QCI7, A0A022QD24, A0A022QDS1, A0A022QIM2, A0A022QKK7, A0A022QP25, A0A022QRB9, A0A022QU11, A0A022QVS2, A0A022QX53, A0A022QZV3, A0A022R230, A0A022R2B1, A0A022R371, A0A022R3J4, A0A022R4M6, A0A022R6B4, A0A022R6I0, A0A022R6N3, A0A022R7M2, A0A022R8K3, A0A022RAP1, A0A022RGA0, A0A022RGT4, A0A022RHK0, A0A022RKB9, A0A022RR62, A0A022RRL7, A0A022RTU6, A0A022RW59 -> Mostly uncharacterized, incl. RNA splicing, via endonucleolytic cleavage and ligation, and F-box/WD repeat-containing protein 2
A0A022PUJ6, A0A022PUW0, A0A022PV02, A0A022PY86, A0A022Q202, A0A022Q5U9, A0A022Q7W6, A0A022QA29, A0A022QB24, A0A022QD24, A0A022QU11, A0A022QVS2, A0A022QX53, A0A022R371, A0A022R3J4, A0A022R4M6, A0A022R6B4, A0A022R6N3, A0A022R7M2, A0A022R8K3, A0A022RAP1, A0A022RHK0, A0A022RKB9, A0A022RRL7 -> Mostly uncharacterized, incl. Regulation of asymmetric cell division, and AP2/ERF transcription factor ERF/PTI6
A0A022PUJ6, A0A022Q202, A0A022Q5U9, A0A022QA29, A0A022QB24, A0A022QD24, A0A022QVS2, A0A022R371, A0A022R6B4, A0A022R6N3, A0A022RAP1 -> Mixed, incl. Regulation of asymmetric cell division, and BTB/POZ domain-containing protein
A0A022PUJ6, A0A022Q202, A0A022QB24, A0A022R6B4, A0A022R6N3 -> Mixed, incl. BTB/POZ domain-containing protein, and Regulation of asymmetric cell division
A0A022PY86, A0A022Q7W6, A0A022R3J4, A0A022R4M6, A0A022R7M2, A0A022R8K3, A0A022RHK0 -> Mixed, incl. Root cap, and Protein of unknown function DUF1635
A0A022PRC6, A0A022PSW9, A0A022PW53, A0A022QCI7, A0A022QDS1, A0A022QIM2, A0A022QKK7, A0A022QP25, A0A022QRB9, A0A022QZV3, A0A022R230, A0A022R2B1, A0A022R6I0, A0A022RGA0, A0A022RR62, A0A022RTU6, A0A022RW59 -> Mixed, incl. RNA repair, and F-box/WD repeat-containing protein 2
A0A022PRC6, A0A022PSW9, A0A022PW53, A0A022QCI7, A0A022QKK7, A0A022QP25, A0A022QZV3, A0A022R230, A0A022R2B1, A0A022RGA0, A0A022RR62, A0A022RTU6 -> Mixed, incl. RNA repair, and F-box/WD repeat-containing protein 2
A0A022PRC6, A0A022PSW9, A0A022QCI7, A0A022QKK7, A0A022R2B1, A0A022RR62 -> RNA repair, and F-box/WD repeat-containing protein 2
A0A022QDS1, A0A022QIM2, A0A022QRB9, A0A022R6I0, A0A022RW59 -> Mixed, incl. Mitochondrial mRNA modification, and RNA splicing, via endonucleolytic cleavage and ligation
A0A022Q452, A0A022QST6, A0A022RT13, A0A022RXG8, A0A022S0V0 -> Fanconi anaemia nuclear complex, and ATP-dependent protease La (LON) substrate-binding domain
A0A022Q2V0, A0A022QDL9, A0A022QFQ1, A0A022QJN6, A0A022RF40, A0A022S0N8 -> Mixed, incl. Fatty-acid-binding protein 1, and Meristem initiation
A0A022PWM3, A0A022PX00, A0A022Q0W5, A0A022Q133, A0A022Q2K7, A0A022Q3Q1, A0A022QRF4, A0A022R3T1, A0A022R4L9, A0A022RTF2, A0A022RVC7 -> Mostly uncharacterized, incl. Negative regulation of hormone metabolic process, and Drought induced 19 protein (Di19), zinc-binding
A0A022PWM3, A0A022PX00, A0A022Q0W5, A0A022Q3Q1, A0A022R3T1, A0A022RVC7 -> Mixed, incl. Negative regulation of hormone metabolic process, and Drought induced 19 protein (Di19), zinc-binding
A0A022Q133, A0A022Q2K7, A0A022QRF4, A0A022R4L9, A0A022RTF2 -> Mixed, incl. Regulation of seed dormancy process, and RF2-like transcription factor, bZIP domain
A0A022PRJ2, A0A022PY13, A0A022PY24, A0A022PZL0, A0A022PZL3, A0A022Q0A9, A0A022Q0B9, A0A022Q0H2, A0A022Q271, A0A022Q281, A0A022Q2S5, A0A022Q344, A0A022Q3E8, A0A022Q3Z6, A0A022Q404, A0A022Q9J5, A0A022QB68, A0A022QCV4, A0A022QFM4, A0A022QHS2, A0A022QJ17, A0A022R1K4, A0A022R2R0, A0A022R3U3, A0A022RER7, A0A022RJM8, A0A022RLK9, A0A022RMA1, A0A022RRW2, A0A022RSV1, A0A022RZE0, A0A022S1G7, A0A022S1M6 -> Mixed, incl. Plant glutamate receptor, periplasmic ligand-binding domain, and AIR12, DOMON domain
A0A022PRJ2, A0A022PZL0, A0A022PZL3, A0A022Q0A9, A0A022Q0H2, A0A022Q271, A0A022Q281, A0A022Q2S5, A0A022Q344, A0A022Q3E8, A0A022Q3Z6, A0A022Q9J5, A0A022QB68, A0A022QCV4, A0A022QHS2, A0A022QJ17, A0A022R1K4, A0A022R2R0, A0A022R3U3, A0A022RER7, A0A022RJM8, A0A022RLK9, A0A022RRW2, A0A022RSV1, A0A022RZE0, A0A022S1G7, A0A022S1M6 -> Mixed, incl. Plant glutamate receptor, periplasmic ligand-binding domain, and AIR12, DOMON domain
A0A022PRJ2, A0A022Q0H2, A0A022Q281, A0A022Q2S5, A0A022Q344, A0A022QCV4, A0A022QHS2, A0A022QJ17, A0A022R1K4, A0A022R2R0, A0A022R3U3, A0A022RER7, A0A022RJM8, A0A022RLK9, A0A022RSV1, A0A022RZE0, A0A022S1G7, A0A022S1M6 -> Mixed, incl. Protein DMP, and AIR12, DOMON domain
A0A022Q0H2, A0A022Q2S5, A0A022Q344, A0A022QJ17, A0A022R2R0, A0A022RZE0, A0A022S1G7 -> Mixed, incl. F-box protein EID1-like, and Protein DMP
A0A022PRJ2, A0A022QHS2, A0A022R3U3, A0A022RJM8, A0A022RSV1 -> Mixed, incl. Protein of unknown function DUF1635, and Aging
A0A022PZL0, A0A022Q3E8, A0A022Q9J5, A0A022QB68, A0A022RRW2 -> Mixed, incl. AIR12, DOMON domain, and Ligand-gated ion channel
A0A022Q0B3, A0A022Q340, A0A022Q4A9, A0A022Q4B4, A0A022Q6A5, A0A022Q7H6, A0A022Q7N4, A0A022Q875, A0A022Q8V0, A0A022QAT9, A0A022QL44, A0A022R1K1, A0A022R1K7, A0A022R2R5, A0A022R350, A0A022R3G8, A0A022R3H6, A0A022R4E8, A0A022R4F9, A0A022R6J9, A0A022R6K0, A0A022R959, A0A022R9G2, A0A022RCL2, A0A022RFM0, A0A022RIA6, A0A022S2K5 -> Receptor, ligand binding region, and UDP-glycosyltransferase family, conserved site
A0A022Q340, A0A022Q4A9, A0A022Q4B4, A0A022Q6A5, A0A022Q7H6, A0A022Q7N4, A0A022Q875, A0A022Q8V0, A0A022QAT9, A0A022QL44, A0A022R1K1, A0A022R1K7, A0A022R3G8, A0A022R3H6, A0A022R4E8, A0A022R4F9, A0A022R959, A0A022R9G2, A0A022RCL2, A0A022RFM0, A0A022RIA6, A0A022S2K5 -> Receptor, ligand binding region, and UDP-glycosyltransferase family, conserved site
A0A022Q340, A0A022Q4A9, A0A022Q4B4, A0A022Q6A5, A0A022Q7H6, A0A022Q875, A0A022Q8V0, A0A022R1K1, A0A022R3H6, A0A022R4E8, A0A022R959, A0A022R9G2, A0A022RCL2, A0A022RFM0, A0A022RIA6, A0A022S2K5 -> Mixed, incl. Eukaryotic homologues of bacterial periplasmic substrate binding proteins., and Basal part of cell
A0A022Q340, A0A022Q4B4, A0A022Q875, A0A022Q8V0, A0A022R4E8, A0A022R959, A0A022R9G2, A0A022RFM0, A0A022RIA6, A0A022S2K5 -> Mixed, incl. Basal part of cell, and Syntaxin 6, N-terminal
A0A022Q4B4, A0A022Q8V0, A0A022R959, A0A022R9G2, A0A022RIA6 -> Mixed, incl. Basal part of cell, and Syntaxin 6, N-terminal
A0A022Q340, A0A022Q875, A0A022R4E8, A0A022RFM0, A0A022S2K5 -> Receptor family ligand binding region, and UDP-glycosyltransferase family, conserved site
A0A022PPP0, A0A022PTZ5, A0A022PVM0, A0A022QIK8, A0A022QJH3, A0A022QKZ5, A0A022QMB3, A0A022QRK6, A0A022R2K5, A0A022RXE6 -> Mixed, incl. Nuclear polyadenylated RNA-binding protein Nab2/ZC3H14, and Regulation of response to water deprivation
A0A022QCI8, A0A022QI55, A0A022QMG4, A0A022R4V1, A0A022RA40 -> Mixed, incl. GPCR, family 3, and AT-hook motif nuclear-localized protein 15-29
A0A022PN78, A0A022PTJ3, A0A022PUI1, A0A022PUY7, A0A022PZF8, A0A022Q207, A0A022Q3I4, A0A022Q4N2, A0A022Q5G4, A0A022Q5G8, A0A022Q7H1, A0A022Q8H1, A0A022Q8N3, A0A022Q9K1, A0A022Q9L0, A0A022Q9L5, A0A022QBN0, A0A022QBN6, A0A022QD87, A0A022QD93, A0A022QE49, A0A022QEN5, A0A022QEP0, A0A022QF71, A0A022QHA1, A0A022QHS5, A0A022QIP5, A0A022QIQ1, A0A022QKX1, A0A022QLZ1, A0A022QM15, A0A022QMN4, A0A022QTU4, A0A022QVU0, A0A022R0Q7, A0A022R1M3, A0A022R1M8, A0A022R200, A0A022R2S3, A0A022R7Q5, A0A022R986, A0A022RBL9, A0A022REX7, A0A022RHE1, A0A022RJ12, A0A022RJQ2, A0A022RKK7, A0A022RN53, A0A022RND9, A0A022RNV7, A0A022RNW9, A0A022RUN3, A0A022RX27, A0A022RXV2, A0A022RZG9 -> Mixed, incl. C1 domain, and Protein of unknown function (DUF642)
A0A022PN78, A0A022PTJ3, A0A022PUI1, A0A022PZF8, A0A022Q207, A0A022Q3I4, A0A022Q4N2, A0A022Q5G4, A0A022Q5G8, A0A022Q7H1, A0A022Q8H1, A0A022Q8N3, A0A022Q9K1, A0A022Q9L0, A0A022Q9L5, A0A022QBN0, A0A022QBN6, A0A022QEP0, A0A022QHS5, A0A022QIQ1, A0A022QKX1, A0A022QM15, A0A022QMN4, A0A022QTU4, A0A022R0Q7, A0A022R1M3, A0A022R1M8, A0A022R2S3, A0A022R7Q5, A0A022REX7, A0A022RHE1, A0A022RKK7, A0A022RN53, A0A022RND9, A0A022RNV7, A0A022RNW9, A0A022RUN3, A0A022RX27, A0A022RXV2 -> Mostly uncharacterized, incl. SRC2/BAP, C2 domain, and Cleavage site for pathogenic type III effector avirulence factor Avr
A0A022PN78, A0A022PTJ3, A0A022PUI1, A0A022Q207, A0A022Q4N2, A0A022Q5G4, A0A022Q8N3, A0A022Q9K1, A0A022Q9L0, A0A022Q9L5, A0A022QBN0, A0A022QBN6, A0A022QEP0, A0A022QHS5, A0A022QIQ1, A0A022QM15, A0A022R1M8, A0A022R7Q5, A0A022REX7, A0A022RKK7, A0A022RN53, A0A022RUN3, A0A022RX27, A0A022RXV2 -> Mixed, incl. SRC2/BAP, C2 domain, and NPH3 family
A0A022PN78, A0A022Q207, A0A022Q4N2, A0A022Q8N3, A0A022Q9K1, A0A022Q9L5, A0A022QBN0, A0A022QBN6, A0A022QEP0, A0A022QHS5, A0A022QIQ1, A0A022QM15, A0A022R1M8, A0A022RKK7, A0A022RN53, A0A022RX27, A0A022RXV2 -> Mostly uncharacterized, incl. SRC2/BAP, C2 domain, and F-box protein AUF1-like
A0A022PN78, A0A022Q4N2, A0A022Q8N3, A0A022Q9K1, A0A022Q9L5, A0A022QBN6, A0A022QEP0, A0A022QIQ1, A0A022QM15, A0A022R1M8, A0A022RKK7, A0A022RXV2 -> Mixed, incl. F-box protein AUF1-like, and NPH3 family
A0A022PN78, A0A022Q4N2, A0A022Q9L5, A0A022QBN6, A0A022QIQ1, A0A022R1M8, A0A022RXV2 -> Mixed, incl. F-box protein AUF1-like, and SRC2/BAP, C2 domain
A0A022PVM0, A0A022QIK8, A0A022QMB3, A0A022QRK6, A0A022R2K5 -> Nuclear polyadenylated RNA-binding protein Nab2/ZC3H14, and HEAT-like repeat
A0A022Q207, A0A022QBN0, A0A022QHS5, A0A022RN53, A0A022RX27 -> Mixed, incl. Tubulin-specific chaperone E, and SRC2/BAP, C2 domain
A0A022PZF8, A0A022Q3I4, A0A022Q5G8, A0A022Q7H1, A0A022Q8H1, A0A022QKX1, A0A022QMN4, A0A022QTU4, A0A022R0Q7, A0A022R1M3, A0A022R2S3, A0A022RHE1, A0A022RND9, A0A022RNV7, A0A022RNW9 -> Mixed, incl. Cleavage site for pathogenic type III effector avirulence factor Avr, and CRIB domain-containing protein RIC1-like
A0A022Q3I4, A0A022QMN4, A0A022QTU4, A0A022RHE1, A0A022RNV7 -> Cleavage site for pathogenic type III effector avirulence factor Avr, and Manganese ion binding
A0A022Q5G8, A0A022Q7H1, A0A022R1M3, A0A022R2S3, A0A022RND9, A0A022RNW9 -> Mixed, incl. CRIB domain-containing protein RIC1-like, and Tubulin-specific chaperone E
